Lipid metabolism > glycerolipid biosynthesis > phosphatidate > plastidial phosphatidate biosynthesis
Glycine max, MapMan bin assignment (PLAZA 5.0)

Identifier: 5.2.1.1
Parent bin: Lipid metabolism > glycerolipid biosynthesis > phosphatidate
Child terms with annotated genes: Lipid metabolism > glycerolipid biosynthesis > phosphatidate > plastidial phosphatidate biosynthesis > dihydroxyacetone phosphate reductase (SFD1) (1); Lipid metabolism > glycerolipid biosynthesis > phosphatidate > plastidial phosphatidate biosynthesis > glycerol-3-phosphate acyltransferase (ATS1) (2); Lipid metabolism > glycerolipid biosynthesis > phosphatidate > plastidial phosphatidate biosynthesis > lysophosphatidate acyltransferase (ATS2) (2)

Lipid metabolism > glycerolipid biosynthesis > phosphatidate > plastidial phosphatidate biosynthesis > dihydroxyacetone phosphate reductase (SFD1) (1):
- LOC100775580 (glycerol-3-phosphate dehydrogenase [NAD(+)] 2, chloroplastic)

Lipid metabolism > glycerolipid biosynthesis > phosphatidate > plastidial phosphatidate biosynthesis > glycerol-3-phosphate acyltransferase (ATS1) (2):
LOC100800190 LOC100789434

Lipid metabolism > glycerolipid biosynthesis > phosphatidate > plastidial phosphatidate biosynthesis > lysophosphatidate acyltransferase (ATS2) (2):
LOC100791297, LOC100815600
